# Protein modification > phosphorylation > TKL protein kinase superfamily > G-Lectin protein kinase families > protein kinase (SD-2)

Organism: Physcomitrium patens
Source: MapMan bin assignment (MapMan store resource 542)

Genes assigned to this bin (1):
- pp3c16_21640v3.1

Identifier: 18.4.1.24.2
Parent bin: Protein modification > phosphorylation > TKL protein kinase superfamily > G-Lectin protein kinase families
